Organism: Acinetobacter courvalinii. Proteins placed by automatic annotation (unreviewed entries).

Sub-pathway: IMP from 5-formamido-1-(5-phospho-D-ribosyl)imidazole-4-carboxamide
Step 1 of 1: IMP cyclohydrolase (EC 3.5.4.10); phosphoribosylaminoimidazolecarboxamide formyltransferase (EC 2.1.2.3). Genes: purH (F888_01723, N9RI56)
  IMP + H2O = 5-formamido-1-(5-phospho-D-ribosyl)imidazole-4-carboxamide [RHEA:18445]
  (6R)-10-formyltetrahydrofolate + 5-amino-1-(5-phospho-beta-D-ribosyl)imidazole-4-carboxamide = 5-formamido-1-(5-phospho-D-ribosyl)imidazole-4-carboxamide + (6S)-5,6,7,8-tetrahydrofolate [RHEA:22192]

Sub-pathway: N(1)-(5-phospho-D-ribosyl)glycinamide from 5-phospho-alpha-D-ribose 1-diphosphate
Step 1 of 2: amidophosphoribosyltransferase (EC 2.4.2.14). Genes: purF (F888_01864, N9M9S0)
  5-phospho-beta-D-ribosylamine + L-glutamate + diphosphate = 5-phospho-alpha-D-ribose 1-diphosphate + L-glutamine + H2O [RHEA:14905]
Step 2 of 2: phosphoribosylamine--glycine ligase (EC 6.3.4.13). Genes: purD (F888_01722, N9R922)
  5-phospho-beta-D-ribosylamine + glycine + ATP = N(1)-(5-phospho-beta-D-ribosyl)glycinamide + ADP + phosphate + H(+) [RHEA:17453]

Sub-pathway: N(2)-formyl-N(1)-(5-phospho-D-ribosyl)glycinamide from N(1)-(5-phospho-D-ribosyl)glycinamide (10-formyl THF route)
Step 1 of 1: phosphoribosylglycinamide formyltransferase 1 (EC 2.1.2.2). Genes: purN (F888_01644, N9RJC3)
  N(1)-(5-phospho-beta-D-ribosyl)glycinamide + (6R)-10-formyltetrahydrofolate = N(2)-formyl-N(1)-(5-phospho-beta-D-ribosyl)glycinamide + (6S)-5,6,7,8-tetrahydrofolate + H(+) [RHEA:15053]

Sub-pathway: N(2)-formyl-N(1)-(5-phospho-D-ribosyl)glycinamide from N(1)-(5-phospho-D-ribosyl)glycinamide (formate route)
Step 1 of 1: phosphoribosylglycinamide formyltransferase 2 (EC 6.3.1.21). Genes: purT (F888_01893, N9RIR3)
  N(1)-(5-phospho-beta-D-ribosyl)glycinamide + formate + ATP = N(2)-formyl-N(1)-(5-phospho-beta-D-ribosyl)glycinamide + ADP + phosphate + H(+) [RHEA:24829]

Sub-pathway: 5-amino-1-(5-phospho-D-ribosyl)imidazole from N(2)-formyl-N(1)-(5-phospho-D-ribosyl)glycinamide
Step 1 of 2: phosphoribosylformylglycinamidine synthase (EC 6.3.5.3). Genes: purL (F888_01668, N9PZ81)
  N(2)-formyl-N(1)-(5-phospho-beta-D-ribosyl)glycinamide + L-glutamine + ATP + H2O = 2-formamido-N(1)-(5-O-phospho-beta-D-ribosyl)acetamidine + L-glutamate + ADP + phosphate + H(+) [RHEA:17129]
Step 2 of 2: phosphoribosylformylglycinamidine cyclo-ligase (EC 6.3.3.1). Genes: purM (F888_01645, N9R8V4)
  2-formamido-N(1)-(5-O-phospho-beta-D-ribosyl)acetamidine + ATP = 5-amino-1-(5-phospho-beta-D-ribosyl)imidazole + ADP + phosphate + H(+) [RHEA:23032]

Sub-pathway: 5-amino-1-(5-phospho-D-ribosyl)imidazole-4-carboxylate from 5-amino-1-(5-phospho-D-ribosyl)imidazole (N5-CAIR route)
Step 1 of 2: 5-(carboxyamino)imidazole ribonucleotide synthase (EC 6.3.4.18). Genes: purK (F888_00482, N9Q3H9)
  5-amino-1-(5-phospho-beta-D-ribosyl)imidazole + hydrogencarbonate + ATP = 5-carboxyamino-1-(5-phospho-D-ribosyl)imidazole + ADP + phosphate + 2 H(+) [RHEA:19317]
Step 2 of 2: 5-(carboxyamino)imidazole ribonucleotide mutase (EC 5.4.99.18). Genes: purE (F888_00483, N9RNR8)
  5-carboxyamino-1-(5-phospho-D-ribosyl)imidazole + H(+) = 5-amino-1-(5-phospho-D-ribosyl)imidazole-4-carboxylate [RHEA:13193]

Sub-pathway: 5-amino-1-(5-phospho-D-ribosyl)imidazole-4-carboxamide from 5-amino-1-(5-phospho-D-ribosyl)imidazole-4-carboxylate
Step 1 of 2: phosphoribosylaminoimidazolesuccinocarboxamide synthase (EC 6.3.2.6). Genes: purC (F888_00562, N9ML58)
  5-amino-1-(5-phospho-D-ribosyl)imidazole-4-carboxylate + L-aspartate + ATP = (2S)-2-[5-amino-1-(5-phospho-beta-D-ribosyl)imidazole-4-carboxamido]succinate + ADP + phosphate + 2 H(+) [RHEA:22628]
Step 2 of 2: adenylosuccinate lyase (EC 4.3.2.2). Genes: F888_02847 (N9PVK3)
  N(6)-(1,2-dicarboxyethyl)-AMP = fumarate + AMP [RHEA:16853]
  (2S)-2-[5-amino-1-(5-phospho-beta-D-ribosyl)imidazole-4-carboxamido]succinate = 5-amino-1-(5-phospho-beta-D-ribosyl)imidazole-4-carboxamide + fumarate [RHEA:23920]

Sub-pathway: formate from 10-formyl-5,6,7,8-tetrahydrofolate
Step 1 of 1: formyltetrahydrofolate deformylase (EC 3.5.1.10). Genes: purU (F888_00033, N9P6Y2)
  (6R)-10-formyltetrahydrofolate + H2O = (6S)-5,6,7,8-tetrahydrofolate + formate + H(+) [RHEA:19833]

Pathway: IMP biosynthesis via de novo pathway (purine metabolism) in Acinetobacter courvalinii.
